Lj5g3v0705390 targets
Lotus japonicus, PlantRegMap

Method: promoter motif matches that lie in conserved elements or pass the FunTFBS conservation filter

Targets with a functional binding site (FunTFBS) (15):
Lj0g3v0010709, Lj0g3v0089729, Lj0g3v0119689, Lj0g3v0131929, Lj0g3v0208199, Lj0g3v0228699, Lj0g3v0320349, Lj0g3v0323179, Lj1g3v1075650, Lj2g3v1670960, Lj4g3v1983530, Lj5g3v0080900, Lj5g3v1381550, Lj5g3v1697830, Lj5g3v2045080

Targets with a motif in a conserved element (155):
Lj0g3v0025609, Lj0g3v0172019, Lj1g3v3541590, Lj0g3v0294259, Lj0g3v0302969, Lj4g3v2604790, Lj6g3v0522780, Lj2g3v1389490, Lj4g3v0214590, Lj0g3v0348739, Lj5g3v0706550, Lj0g3v0320229, Lj4g3v0149130, Lj0g3v0292849, Lj0g3v0051069, Lj0g3v0316829, Lj0g3v0325429, Lj0g3v0364009, Lj0g3v0330659, Lj0g3v0107409, Lj3g3v3617770, Lj0g3v0025599, Lj0g3v0025309, Lj2g3v3303470, Ljchlorog3v0013520,
Lj4g3v0215030, Lj0g3v0207739, Lj0g3v0020859, Lj0g3v0291049, Lj0g3v0332359, Lj0g3v0025209, Lj0g3v0313119, Lj0g3v0329119, Lj4g3v0214490, Lj0g3v0064199, Lj0g3v0354439, Lj0g3v0349079, Lj0g3v0307869, Lj2g3v1903410, Lj2g3v2339470, Lj4g3v0214770, Lj0g3v0190969, Lj0g3v0351439, Lj0g3v0241179, Lj0g3v0301089, Lj2g3v1389480, Lj4g3v0214680, Lj0g3v0333379, Lj0g3v0235399, Lj0g3v0297519,
Lj0g3v0025699, Lj0g3v0332609, Lj4g3v0166430, Lj3g3v3085510, Lj0g3v0335679, Lj0g3v0291079, Lj0g3v0348269, Lj4g3v0214640, Lj0g3v0051059, Lj0g3v0334519, Lj0g3v0311429, Lj0g3v0363889, Lj0g3v0356209, Lj0g3v0025399, Lj0g3v0317319, Lj3g3v1087340, Lj3g3v0323360, Lj0g3v0340349, Lj3g3v0423930, Lj0g3v0296689, Lj5g3v1533470, Lj5g3v2046140, Lj5g3v1597270, Lj4g3v0215040, Lj4g3v0149230,
Lj0g3v0337519, Lj4g3v1332870, Lj0g3v0115169, Lj0g3v0364229, Lj4g3v0211010, Lj0g3v0156999, Lj0g3v0321659, Lj4g3v3113520, Lj0g3v0213119, Lj0g3v0337479, Lj0g3v0339159, Lj0g3v0291949, Lj0g3v0160569, Lj5g3v2183640, Lj6g3v1302980, Lj3g3v0718310, Lj2g3v2002010, Lj4g3v3099500, Lj1g3v3404500, Lj0g3v0337869, Lj0g3v0311059, Ljchlorog3v0013140, Lj0g3v0358359, Lj0g3v0337529, Lj5g3v1927350,
Lj0g3v0318239, Lj0g3v0309129, Lj5g3v0855870, Lj0g3v0345139, Lj4g3v0214660, Lj4g3v0214630, Lj0g3v0353879, Lj2g3v3224520, Lj4g3v1586960, Lj0g3v0320259, Lj0g3v0310539, Lj4g3v0149220, Lj0g3v0296569, Ljchlorog3v0013160, Lj1g3v1912870, Lj0g3v0025639, Lj4g3v3113530, Lj0g3v0337319, Lj0g3v0073919, Lj0g3v0108879, Lj0g3v0295439, Lj0g3v0335219, Lj0g3v0208029, Lj4g3v0214730, Lj0g3v0295959,
Lj1g3v2068710, Lj3g3v1340410, Lj0g3v0025849, Ljchlorog3v0013530, Lj2g3v3303460, Lj0g3v0108819, Lj0g3v0320219, Lj0g3v0025579, Lj0g3v0340339, Lj4g3v1273690, Lj2g3v0534710, Lj0g3v0302959, Lj1g3v1207870, Lj0g3v0025429, Lj0g3v0318379, Lj0g3v0025559, Lj0g3v0140279, Lj1g3v4753140, Lj0g3v0296999, Lj0g3v0363709, Lj4g3v0149210, Lj4g3v1721930, Lj0g3v0358769, Lj0g3v0302439, Ljchlorog3v0013150,
Lj0g3v0108949, Lj0g3v0073939, Lj4g3v2225720, Lj0g3v0025509, Lj0g3v0291029
